Pseudomonas sp. BS-2016 AU1044

Carbohydrate-active enzymes of this genome, by CAZy family (locus or protein name [GenBank protein]).
Taxonomy ID: 1907766
Lineage: cellular organisms; Bacteria; Pseudomonadati; Pseudomonadota; Gammaproteobacteria; Pseudomonadales; Pseudomonadaceae; Pseudomonas; unclassified Pseudomonas
Glycoside Hydrolases (GH) in 28 proteins; GlycosylTransferases (GT) in 34 proteins; Polysaccharide Lyases (PL) in 2 proteins; Carbohydrate Esterases (CE) in 3 proteins; Auxiliary Activitys (AA) in 1 proteins; Carbohydrate-Binding Modules (CBM) in 8 proteins

GH3
  AA042_02945 [AOZ11724.1]
  AA042_16805 [AOZ14124.1]
GH13
  AA042_05150 [AOZ12108.1]
  AA042_00780 [AOZ11358.1]
  AA042_00735 [AOZ11349.1]
GH15
  AA042_19330 [AOZ14557.1]
GH17
  AA042_02335 [AOZ11618.1]
GH17+GT2
  AA042_15740 [AOZ13934.1]
GH19
  AA042_00870 [AOZ11374.1]
  AA042_21500 [AOZ14928.1]
GH23
  AA042_03010 [AOZ11736.1]
  AA042_15410 [AOZ13877.1]
  AA042_02645 [AOZ11673.1]
GH23+CBM50+CBM50
  AA042_17265 [AOZ14204.1]
GH25
  AA042_00205 [AOZ11262.1]
GH39
  AA042_03070 [AOZ11747.1]
GH50
  AA042_04695 [AOZ12029.1]
GH73
  AA042_18120 [AOZ14354.1]
GH102
  AA042_08395 [AOZ12671.1]
GH103
  AA042_06765 [AOZ12394.1]
GH166+CE21
  AA042_19485 [AOZ14581.1]
GH186
  AA042_11820 [AOZ15112.1]
GHnc
  AA042_03535 [AOZ11832.1]
  AA042_03465 [AOZ11819.1]
  AA042_06795 [AOZ12399.1]
GT2
  AA042_12440 [AOZ13369.1]
  AA042_00765 [AOZ11355.1]
  AA042_15145 [AOZ13830.1]
  AA042_19895 [AOZ14651.1]
  AA042_01850 [AOZ11528.1]
  AA042_03100 [AOZ11753.1]
  AA042_01815 [AOZ11521.1]
  AA042_12185 [AOZ13327.1]
  AA042_11825 [AOZ13263.1]
GT4
  AA042_12415 [AOZ13365.1]
  AA042_14840 [AOZ13781.1]
  AA042_03075 [AOZ11748.1]
  AA042_12370 [AOZ13357.1]
  AA042_01840 [AOZ11526.1]
  AA042_12435 [AOZ13368.1]
  AA042_19510 [AOZ14585.1]
  AA042_03065 [AOZ11746.1]
  AA042_03080 [AOZ11749.1]
GT5
  AA042_00720 [AOZ11347.1]
GT9
  AA042_12365 [AOZ13356.1]
  AA042_12360 [AOZ13355.1]
GT19
  AA042_15855 [AOZ13955.1]
GT28
  AA042_05625 [AOZ12199.1]
GT30
  AA042_12490 [AOZ13377.1]
GT35
  AA042_11655 [AOZ13232.1]
GT51
  AA042_13245 [AOZ13511.1]
  AA042_08860 [AOZ12751.1]
  AA042_11965 [AOZ13288.1]
  AA042_14165 [AOZ13662.1]
GT83
  AA042_19880 [AOZ14649.1]
GT104
  AA042_03265 [AOZ11783.1]
GT119
  AA042_06805 [AOZ15058.1]
GTnc
  AA042_20360 [AOZ14735.1]
PL5
  AA042_15115 (AlgL) [AOZ13824.1]
PL7
  AA042_08315 [AOZ12658.1]
CE4
  AA042_18530 [AOZ14423.1]
CE11
  AA042_05595 [AOZ12193.1]
AA10+CBM73
  AA042_12025 [AOZ13299.1]
CBM48+GH13
  AA042_00745 [AOZ11351.1]
  AA042_00775 [AOZ11357.1]
  AA042_00725 [AOZ11348.1]
CBM50
  AA042_12645 [AOZ15122.1]
  AA042_11325 [AOZ13177.1]
  AA042_15940 [AOZ13972.1]